Protein modification > phosphorylation > TKL protein kinase superfamily > receptor-like protein kinase (RLCK-XI)
Lonicera japonica, MapMan bin assignment (PLAZA 5.0)

Identifier: 18.4.1.41
Parent bin: Protein modification > phosphorylation > TKL protein kinase superfamily

Genes assigned to this bin (3):
- Lj1A986T54
- Lj9C573T7
- Lj9P492T30
